Pathway: Methane metabolism - Helicobacter pullorum
KEGG pathway hpul00680
Organism: Helicobacter pullorum (Prokaryotes > Bacteria > Campylobacterota > Helicobacter)
Genes are placed on KEGG's reference pathway by orthology. The organism may not use every step.
Only part of this genome's gene assignments is listed here.
Class: Metabolism > Energy metabolism

Serine biosynthesis, glycerate-3P => serine (module M00020, partly present)
(1) 3-Phospho-D-glycerate => 3-Phosphonooxypyruvate. 3-Phospho-D-glycerate + NAD+ <=> 3-Phosphonooxypyruvate + NADH + H+ (R01513, EC 1.1.1.95). Catalysed by D-3-phosphoglycerate dehydrogenase / 2-oxoglutarate reductase: serA (NCTC13154_00412).
(2) 3-Phosphonooxypyruvate => O-Phospho-L-serine. Reaction R04173.
(3) O-Phospho-L-serine => L-Serine. O-Phospho-L-serine + H2O <=> L-Serine + Orthophosphate (R00582, EC 3.1.3.3). Catalysed by phosphoserine phosphatase: serB (NCTC13154_00781).

Formaldehyde assimilation, xylulose monophosphate pathway (module M00344, partly present)
(1) Formaldehyde => Glycerone. Reaction R01440.
(2) Glycerone => Glycerone phosphate. Reaction R01011.
(3) Glycerone phosphate <=> D-Fructose 1,6-bisphosphate. D-Fructose 1,6-bisphosphate <=> Glycerone phosphate + D-Glyceraldehyde 3-phosphate (R01068, EC 4.1.2.13). Catalysed by fructose-bisphosphate aldolase, class II: fba (NCTC13154_00486).
(4) D-Fructose 1,6-bisphosphate => D-Fructose 6-phosphate. D-Fructose 1,6-bisphosphate + H2O <=> D-Fructose 6-phosphate + Orthophosphate (R00762, EC 3.1.3.11). Catalysed by fructose-1,6-bisphosphatase I: fbp (NCTC13154_00253).

Further reactions
- Glycine => L-Serine. 5,10-Methylenetetrahydrofolate + Glycine + H2O <=> Tetrahydrofolate + L-Serine (R00945, EC 2.1.2.1). Catalysed by glycine hydroxymethyltransferase: glyA (NCTC13154_01060).
- 2-Phospho-D-glycerate <=> Phosphoenolpyruvate. 2-Phospho-D-glycerate <=> Phosphoenolpyruvate + H2O (R00658, EC 4.2.1.11). Catalysed by enolase 1/2/3: eno (NCTC13154_00432).
- Oxaloacetate => (S)-Malate. (S)-Malate + NAD+ <=> Oxaloacetate + NADH + H+ (R00342, EC 1.1.1.37). Catalysed by malate dehydrogenase: mdh (NCTC13154_00745).
- Acetate <=> Acetyl phosphate. ATP + Acetate <=> ADP + Acetyl phosphate (R00315, EC 2.7.2.1). Catalysed by acetate kinase: ackA (NCTC13154_00661).
- Acetyl phosphate <=> Acetyl-CoA. Acetyl-CoA + Orthophosphate <=> CoA + Acetyl phosphate (R00230, EC 2.3.1.8). Catalysed by phosphate acetyltransferase: pta (NCTC13154_00662).
- (2R)-3-Sulfolactate => 3-Sulfopyruvate. (2R)-3-Sulfolactate + NAD+ <=> 3-Sulfopyruvate + NADH + H+ (R07136, EC 1.1.1.37). Catalysed by malate dehydrogenase: mdh.
- L-Serine => 5,10-Methylenetetrahydromethanopterin. L-Serine + 5,6,7,8-Tetrahydromethanopterin <=> 5,10-Methylenetetrahydromethanopterin + Glycine + H2O (R09099, EC 2.1.2.1). Catalysed by glycine hydroxymethyltransferase: glyA.
- 2-Phospho-D-glycerate <=> 3-Phospho-D-glycerate (R01518, EC 5.4.2.12). Catalysed by 2,3-bisphosphoglycerate-independent phosphoglycerate mutase: pgm (NCTC13154_00611).
- Formate => CO2. Formate + NAD+ <=> H+ + CO2 + NADH (R00519, EC 1.17.1.9). Catalysed by formate dehydrogenase major subunit: fdhF (NCTC13154_00754); formate dehydrogenase iron-sulfur subunit: fdhB_2 (NCTC13154_00755); formate dehydrogenase subunit gamma: fdhC (NCTC13154_00756).
- Acetyl-CoA => Pyruvate. 2 Reduced ferredoxin + Acetyl-CoA + CO2 + 2 H+ <=> 2 Oxidized ferredoxin + Pyruvate + CoA (R01196, EC 1.2.7.1). Catalysed by pyruvate ferredoxin oxidoreductase alpha subunit: porA_3 (NCTC13154_01466); pyruvate ferredoxin oxidoreductase beta subunit: porB (NCTC13154_01467); pyruvate ferredoxin oxidoreductase delta subunit: porD (NCTC13154_01465); pyruvate ferredoxin oxidoreductase gamma subunit: porC (NCTC13154_01464).
- Pyruvate => Phosphoenolpyruvate. ATP + Pyruvate + H2O <=> AMP + Phosphoenolpyruvate + Orthophosphate (R00199, EC 2.7.9.2). Catalysed by pyruvate, water dikinase: ppsA (NCTC13154_00780).
